Glycogen biosynthesis in Cellulomonas aerilata

Class: Glycan biosynthesis. Proteins placed by automatic annotation (unreviewed entries).

Member: glucose-1-phosphate adenylyltransferase (EC 2.7.7.27). Genes: glgC (CAE01nite_30810, A0A512DG13)
  alpha-D-glucose 1-phosphate + ATP + H(+) = ADP-alpha-D-glucose + diphosphate [RHEA:12120]
Member: starch synthase (EC 2.4.1.21). Genes: glgA (CAE01nite_07090, A0A512D919)
  [(1->4)-alpha-D-glucosyl](n) + ADP-alpha-D-glucose = [(1->4)-alpha-D-glucosyl](n+1) + ADP + H(+) [RHEA:18189]
Member: maltokinase (EC 2.7.1.175). Genes: CAE01nite_33960 (A0A512DGR8)
  D-maltose + ATP = alpha-maltose 1-phosphate + ADP + H(+) [RHEA:31915]
Other members. Genes: glgB (CAE01nite_33950, A0A512DHI7)
